Trehalose biosynthesis in Algicella marina

Class: Glycan biosynthesis. Proteins placed by automatic annotation (unreviewed entries).

Member: trehalose-phosphatase (EC 3.1.3.12). Genes: otsB (GO499_02525, A0A6P1SYQ2)
  alpha,alpha-trehalose 6-phosphate + H2O = alpha,alpha-trehalose + phosphate [RHEA:23420]
